Organism: Shimia thalassica. Proteins placed by automatic annotation (unreviewed entries).

Sub-pathway: D-alanine from L-alanine
Step 1 of 1: alanine racemase (EC 5.1.1.1). Genes: alr_1 (PH7735_02344, A0A0P1I9W2)
  L-alanine = D-alanine [RHEA:20249]

Pathway: D-alanine biosynthesis (amino-acid biosynthesis) in Shimia thalassica.
